Acarbose and validamycin biosynthesis - Enterobacter soli
KEGG pathway eas00525
Organism: Enterobacter soli (Prokaryotes > Bacteria > Enterobacteria > Enterobacter)
Genes are placed on KEGG's reference pathway by orthology. The organism may not use every step.
Class: Metabolism > Biosynthesis of other secondary metabolites

## Reactions
* D-Glucose 1-phosphate => dTDP-glucose. dTTP + D-Glucose 1-phosphate <=> Diphosphate + dTDP-glucose (R02328, EC 2.7.7.24). Catalysed by glucose-1-phosphate thymidylyltransferase: Entas_2798.
* dTDP-glucose => dTDP-4-oxo-6-deoxy-D-glucose. dTDP-glucose <=> dTDP-4-oxo-6-deoxy-D-glucose + H2O (R06513, EC 4.2.1.46). Catalysed by dTDP-glucose 4,6-dehydratase: Entas_2799.

## Compounds on the reference map, across all species
D-Glucose 1-phosphate; dTDP-glucose; dTDP-4-amino-4,6-dideoxy-D-glucose; Acarbose; dTDP-4-oxo-6-deoxy-D-glucose; Validamycin A; 2-epi-5-epi-Valiolone; 2-epi-5-epi-Valiolone 7-phosphate; 5-epi-Valiolone 7-phosphate; 5-epi-Valiolone; 2-Keto-5-epi-valiolone; Valienone; Valienone 7-phosphate; Salbostatin; Cetoniacytone A; Validoxylamine A; alpha-D-Sedoheptulopyranose 7-phosphate; Acarbose 7IV-phosphate; 5-epi-Valiolol 7-phosphate; 1-epi-Valienol 7-phosphate; 1,7-Diphospho-1-epi-valienol; NDP-1-epi-valienol 7-phosphate; dTDP-acarviose-7-phosphate; 1-epi-Valienol 1-phosphate; NDP-1-epi-valienol; Salbostatin 6'-phosphate; Validamine 7-phosphate; Validone 7-phosphate; Validoxylamine A 7'-phosphate; 2-Amino-5-epi-valiolone; 2-Aminovalienone; Cetoniacytone B; Validamycin B; Valienol 1-phosphate; GDP-valienol; Valienol 7-phosphate

## Related pathways
* Pentose phosphate pathway; Amino sugar and nucleotide sugar metabolism
